Organism: Brassica rapa
Source: MapMan bin assignment (PLAZA 5.0)

I catalytic components (3):
BraA07t28807Z, BraA07t30016Z, BraA09t40502Z

II catalytic components (6):
BraA01t00274Z, BraA01t01245Z, BraA03t14364Z, BraA08t33480Z, BraA08t33520Z, BraA08t34114Z

III catalytic components (2):
BraA02t05745Z, BraA06t27547Z

IV catalytic components (3):
BraA09t36984Z BraA05t22003Z BraA01t02634Z

V catalytic components (2):
BraA03t11476Z, BraA05t22003Z

I-V shared regulatory components (36):
BraA10t44808Z, BraA09t36001Z, BraA09t40451Z, BraA06t24008Z, BraA08t33130Z, BraA05t21518Z, BraA09t38417Z, BraA09t36718Z, BraA10t43718Z, BraA07t28014Z, BraA04t16951Z, BraA04t17798Z, BraA03t13419Z, BraA09t40623Z, BraA10t43236Z, BraA02t05814Z, BraA08t35261Z, BraA04t16424Z, BraA03t10501Z, BraA07t29789Z, BraA03t10283Z, BraA09t39977Z, BraA08t32198Z, BraSC277t45950Z, BraA05t20689Z,
BraA04t18608Z, BraA01t03189Z, BraA02t08164Z, BraA03t09777Z, BraA03t10562Z, BraA01t02037Z, BraA08t33228Z, BraA04t16234Z, BraA02t05008Z, BraA07t28320Z, BraA01t03351Z

MapMan bin: RNA biosynthesis > DNA-dependent RNA polymerase (Pol) complexes
Identifier: 15.1
Parent bin: RNA biosynthesis
Child terms with annotated genes: RNA biosynthesis > DNA-dependent RNA polymerase (Pol) complexes > Pol I catalytic components (3); RNA biosynthesis > DNA-dependent RNA polymerase (Pol) complexes > Pol II catalytic components (6); RNA biosynthesis > DNA-dependent RNA polymerase (Pol) complexes > Pol III catalytic components (2); RNA biosynthesis > DNA-dependent RNA polymerase (Pol) complexes > Pol IV catalytic components (3); RNA biosynthesis > DNA-dependent RNA polymerase (Pol) complexes > Pol V catalytic components (2); RNA biosynthesis > DNA-dependent RNA polymerase (Pol) complexes > Pol I-V shared regulatory components (36)
